A KEGG organism pathway
Organism: Propithecus coquereli (Coquerel's sifaka) (Eukaryotes > Animals > Mammals > Primates)
Projected from a reference pathway through KEGG orthologs, so not all of it need apply to this organism.

[Reaction sequence 1]
1. D-Glucose 1-phosphate => UDP-glucose. UTP + D-Glucose 1-phosphate <=> Diphosphate + UDP-glucose (R00289, EC 2.7.7.9). Catalysed by UTP--glucose-1-phosphate uridylyltransferase: UGP2 (105806140).
2. UDP-glucose => UDP-glucuronate. UDP-glucose + H2O + 2 NAD+ <=> UDP-glucuronate + 2 NADH + 2 H+ (R00286, EC 1.1.1.22). Catalysed by UDPglucose 6-dehydrogenase: UGDH (105810501).
3. UDP-glucuronate <=> beta-D-Glucuronoside. UDP-glucuronate + ROH <=> UDP + beta-D-Glucuronoside (R01383, EC 2.4.1.17). Catalysed by glucuronosyltransferase: 105809070, 105811595, 105813987, 105819285, 105819289, 105819290, 105819296, 105819298, 105819299, 105819301, 105822366, 105822636, UGT2A1 (105822788).
4. beta-D-Glucuronoside => D-Glucuronate. H2O + beta-D-Glucuronoside <=> D-Glucuronate + Alcohol (R01478, EC 3.2.1.31). Catalysed by beta-glucuronidase: GUSB (105807071); klotho: KL (105808479).
5. D-Glucuronate <=> L-Gulonate. L-Gulonate + NADP+ <=> D-Glucuronate + NADPH + H+ (R01481, EC 1.1.1.2). Catalysed by alcohol dehydrogenase (NADP+): AKR1A1 (105814133).
6. L-Gulonate <=> L-Gulono-1,4-lactone. L-Gulono-1,4-lactone + H2O <=> L-Gulonate (R02933, EC 3.1.1.17). Catalysed by gluconolactonase: RGN (105816852).
7. L-Gulono-1,4-lactone => Ascorbate. L-Gulono-1,4-lactone + Oxygen <=> L-xylo-Hexulonolactone + Hydrogen peroxide (R03184, EC 1.1.3.8). Catalysed by L-gulonolactone oxidase: 105825252. Then: Ascorbate <=> L-xylo-Hexulonolactone (R00647). Non-enzymatic. Alternatively: L-Gulono-1,4-lactone + Oxygen <=> Ascorbate + Hydrogen peroxide (R10053, EC 1.1.3.8). Catalysed by L-gulonolactone oxidase: 105825252.

[Further reactions]
- myo-Inositol => D-Glucuronate. myo-Inositol + Oxygen <=> D-Glucuronate + H2O (R01184, EC 1.13.99.1). Catalysed by inositol oxygenase: MIOX (105813914).
- L-Galactose => L-Galactono-1,4-lactone. L-Galactose + NAD+ <=> L-Galactono-1,4-lactone + NADH + H+ (R07675, EC 1.1.1.122). Catalysed by D-threo-aldose 1-dehydrogenase: HSD17B14 (105809412).
- UDP-glucuronate => D-Glucuronate. UDP-glucuronate + H2O <=> UDP + D-Glucuronate (R08615, EC 2.4.1.17). Catalysed by glucuronosyltransferase: 105809070, 105811595, 105813987, 105819285, 105819289, 105819290, 105819296, 105819298, 105819299, 105819301, 105822366, 105822636, UGT2A1.
- D-Glucuronolactone <=> D-Glucarate. D-Glucuronolactone + NAD+ + 2 H2O <=> D-Glucarate + NADH + H+ (R02957, EC 1.2.1.3). Catalysed by aldehyde dehydrogenase (NAD+): ALDH1B1 (105805413), ALDH3A2 (105816104), ALDH2 (105825631); aldehyde dehydrogenase family 9 member A1: ALDH9A1 (105806446); aldehyde dehydrogenase family 7 member A1: ALDH7A1 (105826344).
- 2,5-Dioxopentanoate <=> 2-Oxoglutarate. 2,5-Dioxopentanoate + NADP+ + H2O <=> 2-Oxoglutarate + NADPH + H+ (R00264, EC 1.2.1.3). Catalysed by aldehyde dehydrogenase (NAD+): ALDH1B1, ALDH3A2, ALDH2.

Name of this pathway: Ascorbate and aldarate metabolism - Propithecus coquereli (Coquerel's sifaka)
KEGG pathway pcoq00053
Class: Metabolism > Carbohydrate metabolism

[Modules complete in this genome]
- Ascorbate biosynthesis, animals, glucose-1P => ascorbate (M00129)
